A KEGG organism pathway
Organism: Macrococcus equipercicus (Prokaryotes > Bacteria > Bacilli > Macrococcus)
Genes are placed on KEGG's reference pathway by orthology. The organism may not use every step.
Only part of this genome's gene assignments is listed here.

Reactions
* UDP-N-acetyl-alpha-D-glucosamine => UDP-N-acetyl-3-(1-carboxyvinyl)-D-glucosamine. Phosphoenolpyruvate + UDP-N-acetyl-alpha-D-glucosamine <=> UDP-N-acetyl-3-(1-carboxyvinyl)-D-glucosamine + Orthophosphate (R00660, EC 2.5.1.7). Catalysed by UDP-N-acetylglucosamine 1-carboxyvinyltransferase: murA (KFV11_09970), KFV11_10095.
* UDP-N-acetyl-3-(1-carboxyvinyl)-D-glucosamine => UDP-N-acetylmuramate. UDP-N-acetylmuramate + NAD+ <=> UDP-N-acetyl-3-(1-carboxyvinyl)-D-glucosamine + NADH + H+ (R03191, EC 1.3.1.98). Catalysed by UDP-N-acetylmuramate dehydrogenase: KFV11_02880.
* UDP-N-acetylmuramate => UDP-N-acetylmuramoyl-L-alanine. ATP + UDP-N-acetylmuramate + L-Alanine <=> ADP + Orthophosphate + UDP-N-acetylmuramoyl-L-alanine (R03193, EC 6.3.2.8). Catalysed by UDP-N-acetylmuramate--alanine ligase: KFV11_07990.
* UDP-N-acetylmuramoyl-L-alanine => UDP-N-acetylmuramoyl-L-alanyl-D-glutamate. ATP + UDP-N-acetylmuramoyl-L-alanine + D-Glutamate <=> ADP + Orthophosphate + UDP-N-acetylmuramoyl-L-alanyl-D-glutamate (R02783, EC 6.3.2.9). Catalysed by UDP-N-acetylmuramoylalanine--D-glutamate ligase: KFV11_04240.
* UDP-N-acetylmuramoyl-L-alanyl-D-glutamate => UDP-N-acetylmuramoyl-L-alanyl-gamma-D-glutamyl-L-lysine. ATP + UDP-N-acetylmuramoyl-L-alanyl-D-glutamate + L-Lysine <=> ADP + Orthophosphate + UDP-N-acetylmuramoyl-L-alanyl-gamma-D-glutamyl-L-lysine (R02786, EC 6.3.2.7). Catalysed by UDP-N-acetylmuramoyl-L-alanyl-D-glutamate-L-lysine ligase: KFV11_03680.
* UDP-N-acetylmuramoyl-L-alanyl-gamma-D-glutamyl-L-lysine + D-Alanyl-D-alanine => UDPMurNAc(oyl-L-Ala-D-gamma-Glu-L-Lys-D-Ala-D-Ala). ATP + UDP-N-acetylmuramoyl-L-alanyl-gamma-D-glutamyl-L-lysine + D-Alanyl-D-alanine <=> ADP + Orthophosphate + UDPMurNAc(oyl-L-Ala-D-gamma-Glu-L-Lys-D-Ala-D-Ala) (R04573, EC 6.3.2.10). Catalysed by UDP-N-acetylmuramoyl-tripeptide--D-alanyl-D-alanine ligase: KFV11_09885.
* UDPMurNAc(oyl-L-Ala-D-gamma-Glu-L-Lys-D-Ala-D-Ala) + di-trans,poly-cis-Undecaprenyl phosphate => MurAc(oyl-L-Ala-D-gamma-Glu-L-Lys-D-Ala-D-Ala)-diphospho-undecaprenol. UDPMurNAc(oyl-L-Ala-D-gamma-Glu-L-Lys-D-Ala-D-Ala) + di-trans,poly-cis-Undecaprenyl phosphate <=> UMP + MurAc(oyl-L-Ala-D-gamma-Glu-L-Lys-D-Ala-D-Ala)-diphospho-undecaprenol (R05629, EC 2.7.8.13). Catalysed by phospho-N-acetylmuramoyl-pentapeptide-transferase: mraY (KFV11_04235).
* MurAc(oyl-L-Ala-D-gamma-Glu-L-Lys-D-Ala-D-Ala)-diphospho-undecaprenol => Undecaprenyl-diphospho-N-acetylmuramoyl-(N-acetylglucosamine)-L-alanyl-gamma-D-glutamyl-L-lysyl-D-alanyl-D-alanine. MurAc(oyl-L-Ala-D-gamma-Glu-L-Lys-D-Ala-D-Ala)-diphospho-undecaprenol + UDP-N-acetyl-alpha-D-glucosamine <=> Undecaprenyl-diphospho-N-acetylmuramoyl-(N-acetylglucosamine)-L-alanyl-gamma-D-glutamyl-L-lysyl-D-alanyl-D-alanine + UDP (R05662, EC 2.4.1.227). Catalysed by UDP-N-acetylglucosamine--N-acetylmuramyl-(pentapeptide) pyrophosphoryl-undecaprenol N-acetylglucosamine transferase: KFV11_05915.
* Undecaprenyl-diphospho-N-acetylmuramoyl-(N-acetylglucosamine)-L-alanyl-gamma-D-glutamyl-L-lysyl-D-alanyl-D-alanine => Undecaprenyl-diphospho-N-acetylmuramoyl-(N-acetylglucosamine)-L-alanyl-D-isoglutaminyl-L-lysyl-D-alanyl-D-alanine. ATP + Undecaprenyl-diphospho-N-acetylmuramoyl-(N-acetylglucosamine)-L-alanyl-gamma-D-glutamyl-L-lysyl-D-alanyl-D-alanine + Ammonia <=> ADP + Orthophosphate + Undecaprenyl-diphospho-N-acetylmuramoyl-(N-acetylglucosamine)-L-alanyl-D-isoglutaminyl-L-lysyl-D-alanyl-D-alanine (R05030, EC 6.3.5.13). Catalysed by lipid II isoglutaminyl synthase (glutamine-hydrolysing): KFV11_09220; lipid II isoglutaminyl synthase (glutamine-hydrolysing): KFV11_09225.
* Undecaprenyl-diphospho-N-acetylmuramoyl-(N-acetylglucosamine)-L-alanyl-D-isoglutaminyl-L-lysyl-D-alanyl-D-alanine => Undecaprenyl-diphospho-N-acetylmuramoyl-(N-acetylglucosamine)-L-alanyl-D-isoglutaminyl-L-lysyl-(glycyl)-D-alanyl-D-alanine. Glycyl-tRNA(Gly) + Undecaprenyl-diphospho-N-acetylmuramoyl-(N-acetylglucosamine)-L-alanyl-D-isoglutaminyl-L-lysyl-D-alanyl-D-alanine <=> tRNA(Gly) + Undecaprenyl-diphospho-N-acetylmuramoyl-(N-acetylglucosamine)-L-alanyl-D-isoglutaminyl-L-lysyl-(glycyl)-D-alanyl-D-alanine (R08776, EC 2.3.2.16). Catalysed by peptidoglycan pentaglycine glycine transferase (the first glycine): KFV11_01055.
* Undecaprenyl-diphospho-N-acetylmuramoyl-(N-acetylglucosamine)-L-alanyl-D-isoglutaminyl-L-lysyl-(glycyl)-D-alanyl-D-alanine => Undecaprenyl-diphospho-N-acetylmuramoyl-(N-acetylglucosamine)-L-alanyl-D-isoglutaminyl-L-lysyl-(glycyl)3-D-alanyl-D-alanine. 2 Glycyl-tRNA(Gly) + Undecaprenyl-diphospho-N-acetylmuramoyl-(N-acetylglucosamine)-L-alanyl-D-isoglutaminyl-L-lysyl-(glycyl)-D-alanyl-D-alanine <=> 2 tRNA(Gly) + Undecaprenyl-diphospho-N-acetylmuramoyl-(N-acetylglucosamine)-L-alanyl-D-isoglutaminyl-L-lysyl-(glycyl)3-D-alanyl-D-alanine (R08777, EC 2.3.2.17). Catalysed by peptidoglycan pentaglycine glycine transferase (the second and third glycine): KFV11_05715.
* Undecaprenyl-diphospho-N-acetylmuramoyl-(N-acetylglucosamine)-L-alanyl-D-isoglutaminyl-L-lysyl-(glycyl)3-D-alanyl-D-alanine => Undecaprenyl-diphospho-N-acetylmuramoyl-(N-acetylglucosamine)-L-alanyl-D-isoglutaminyl-L-lysyl-(glycyl)5-D-alanyl-D-alanine. 2 Glycyl-tRNA(Gly) + Undecaprenyl-diphospho-N-acetylmuramoyl-(N-acetylglucosamine)-L-alanyl-D-isoglutaminyl-L-lysyl-(glycyl)3-D-alanyl-D-alanine <=> 2 tRNA(Gly) + Undecaprenyl-diphospho-N-acetylmuramoyl-(N-acetylglucosamine)-L-alanyl-D-isoglutaminyl-L-lysyl-(glycyl)5-D-alanyl-D-alanine (R08778, EC 2.3.2.18). Catalysed by peptidoglycan pentaglycine glycine transferase (the fourth and fifth glycine): KFV11_05720.
* UDP-N-acetylmuramoyl-L-alanyl-gamma-D-glutamyl-meso-2,6-diaminopimelate + D-Alanyl-D-alanine => UDP-N-acetylmuramoyl-L-alanyl-D-glutamyl-6-carboxy-L-lysyl-D-alanyl-D-alanine. ATP + UDP-N-acetylmuramoyl-L-alanyl-gamma-D-glutamyl-meso-2,6-diaminopimelate + D-Alanyl-D-alanine <=> ADP + Orthophosphate + UDP-N-acetylmuramoyl-L-alanyl-D-glutamyl-6-carboxy-L-lysyl-D-alanyl-D-alanine (R04617, EC 6.3.2.10). Catalysed by UDP-N-acetylmuramoyl-tripeptide--D-alanyl-D-alanine ligase: KFV11_09885.
* UDP-N-acetylmuramoyl-L-alanyl-D-glutamyl-6-carboxy-L-lysyl-D-alanyl-D-alanine + di-trans,poly-cis-Undecaprenyl phosphate => Undecaprenyl-diphospho-N-acetylmuramoyl-L-alanyl-D-glutamyl-meso-2,6-diaminopimeloyl-D-alanyl-D-alanine. UDP-N-acetylmuramoyl-L-alanyl-D-glutamyl-6-carboxy-L-lysyl-D-alanyl-D-alanine + di-trans,poly-cis-Undecaprenyl phosphate <=> UMP + Undecaprenyl-diphospho-N-acetylmuramoyl-L-alanyl-D-glutamyl-meso-2,6-diaminopimeloyl-D-alanyl-D-alanine (R05630, EC 2.7.8.13). Catalysed by phospho-N-acetylmuramoyl-pentapeptide-transferase: mraY.
* Undecaprenyl-diphospho-N-acetylmuramoyl-L-alanyl-D-glutamyl-meso-2,6-diaminopimeloyl-D-alanyl-D-alanine => Undecaprenyl-diphospho-N-acetylmuramoyl-(N-acetylglucosamine)-L-alanyl-D-glutamyl-meso-2,6-diaminopimeloyl-D-alanyl-D-alanine. Undecaprenyl-diphospho-N-acetylmuramoyl-L-alanyl-D-glutamyl-meso-2,6-diaminopimeloyl-D-alanyl-D-alanine + UDP-N-acetyl-alpha-D-glucosamine <=> Undecaprenyl-diphospho-N-acetylmuramoyl-(N-acetylglucosamine)-L-alanyl-D-glutamyl-meso-2,6-diaminopimeloyl-D-alanyl-D-alanine + UDP (R05032, EC 2.4.1.227). Catalysed by UDP-N-acetylglucosamine--N-acetylmuramyl-(pentapeptide) pyrophosphoryl-undecaprenol N-acetylglucosamine transferase: KFV11_05915.
* UDP-N-acetyl-3-(1-carboxyvinyl)-D-glucosamine => UDP-N-acetylmuramate. UDP-N-acetylmuramate + NADP+ <=> UDP-N-acetyl-3-(1-carboxyvinyl)-D-glucosamine + NADPH + H+ (R03192, EC 1.3.1.98). Catalysed by UDP-N-acetylmuramate dehydrogenase: KFV11_02880.
* D-Alanine <=> D-Alanyl-D-alanine. ATP + 2 D-Alanine <=> ADP + Orthophosphate + D-Alanyl-D-alanine (R01150, EC 6.3.2.4). Catalysed by D-alanine-D-alanine ligase: KFV11_09890.
* di-trans,poly-cis-Undecaprenol => di-trans,poly-cis-Undecaprenyl phosphate. ATP + di-trans,poly-cis-Undecaprenol <=> ADP + di-trans,poly-cis-Undecaprenyl phosphate (R05626, EC 2.7.1.66). Catalysed by undecaprenol kinase: KFV11_06760.
* trans,trans-Farnesyl diphosphate => di-trans,poly-cis-Undecaprenyl diphosphate. trans,trans-Farnesyl diphosphate + 8 Isopentenyl diphosphate <=> di-trans,poly-cis-Undecaprenyl diphosphate + 8 Diphosphate (R06447, EC 2.5.1.31). Catalysed by undecaprenyl diphosphate synthase: KFV11_04785.
* di-trans,poly-cis-Undecaprenyl diphosphate => di-trans,poly-cis-Undecaprenyl phosphate. di-trans,poly-cis-Undecaprenyl diphosphate + H2O <=> di-trans,poly-cis-Undecaprenyl phosphate + Orthophosphate (R05627, EC 3.6.1.27). Catalysed by undecaprenyl-diphosphatase: KFV11_02685; undecaprenyl-diphosphatase: KFV11_05910.

Other genes on the map
* mecB (KFV11_00280): PBP2a family beta-lactam-resistant peptidoglycan transpeptidase MecB [K02545; EC 3.4.16.4]
* KFV11_09135: glycosyltransferase [K04478; EC 2.4.99.28]
* KFV11_06045: transglycosylase domain-containing protein [K05366; EC 2.4.99.28, 3.4.16.4]
* KFV11_00940: D-alanyl-D-alanine carboxypeptidase [K07258; EC 3.4.16.4]
* KFV11_09350: M15 family metallopeptidase [K07260; EC 3.4.17.14]

The pathway described above: Peptidoglycan biosynthesis - Macrococcus equipercicus
KEGG pathway mequ00550
Class: Metabolism > Glycan biosynthesis and metabolism
